Polypeptide chain elongation in Geodermatophilus africanus

Class: Protein biosynthesis. Proteins placed by automatic annotation (unreviewed entries).

Other members. Genes: efp (SAMN05660209_02391, A0A1H3I463)
